A KEGG organism pathway
Organism: Propithecus coquereli (Coquerel's sifaka) (Eukaryotes > Animals > Mammals > Primates)
Derived from the reference map by orthology, which does not show that the pathway is active here.

Interactions and regulation (reference wiring, genes placed by orthology)
- Key: -> activation, -| inhibition, => induced expression, =| repressed expression, --- binding, -+- dissociation, ..> indirect effect, -/- lost interaction, ... state change.
- AGT -> AGTR1
- AGTR1 -> GNAQ/GNA11
- GNAQ/GNA11 -> PLCB1 group (PLCB1, PLCB4, PLCB2, PLCB3)
- PLCB1 group -> D-myo-Inositol 1,4,5-trisphosphate; Diacylglycerol
- PLCB1 group -| KCNK3/KCNK9 (indirect effect)
- D-myo-Inositol 1,4,5-trisphosphate -> ITPR1/ITPR2/ITPR3
- Diacylglycerol -> PRKCA group (PRKCA, PRKCB, PRKCG, PRKCE)
- PRKCA group ..> PRKD1/PRKD2/PRKD3 (phosphorylation)
- PRKD1/PRKD2/PRKD3 -> the complex of ATF1 + CREB1 group (CREB1, ATF2, ATF4, CREB3L2, CREB3L1, CREB3L3, CREB3, CREB3L4, ATF6B, 105807372 [CREB5]) (phosphorylation)
- Calcium cation -> CALM2 group (CALM2, CALM1, CALM3, CALML6, CALML4, CALML3, CALML5)
- CALM2 group -> CAMK1G group (CAMK1G, CAMK1, CAMK1D, CAMK2B, CAMK2D, CAMK2A, CAMK2G, CAMK4)
- CAMK1G group -> the complex of ATF1 + CREB1 group (phosphorylation)
- NR4A2 => CYP11B1/105813307 [CYP11B2]; STAR
- NR4A1 => CYP11B1/105813307 [CYP11B2]; STAR
- CREB1 group => CYP11B1/105813307 [CYP11B2]; STAR
- POMC is linked to MC2R (relation type not given)
- MC2R -> GNAS/105820083 [GNAS]
- GNAS/105820083 [GNAS] -> ADCY1 group (ADCY1, ADCY2, ADCY3, ADCY4, ADCY5, ADCY6, ADCY7, ADCY8, ADCY9)
- ADCY1 group -> 3',5'-Cyclic AMP
- 3',5'-Cyclic AMP -> PRKACA/PRKACB
- PRKACA/PRKACB -> the complex of ATF1 + CREB1 group (phosphorylation)
- NPPA -> NPR1
- NPR1 -> 3',5'-Cyclic GMP
- 3',5'-Cyclic GMP -> PDE2A

Genes
- HSD3B2 (105809629): 3 beta-hydroxysteroid dehydrogenase/Delta 5-->4-isomerase type 2 [K00070; EC 1.1.1.145, 5.3.3.1]
- CYP11A1 (105807291): cholesterol side-chain cleavage enzyme, mitochondrial isoform X1 [K00498; EC 1.14.15.6]
- CYP21A2 (105817863): steroid 21-hydroxylase [K00513; EC 1.14.14.16]
- ATP1A3 (105817611): sodium/potassium-transporting ATPase subunit alpha-3 isoform X1 [K01539; EC 7.2.2.13]
- ATP1A1 (105821702): sodium/potassium-transporting ATPase subunit alpha-1 [K01539; EC 7.2.2.13]
- ATP1A4 (105824454): sodium/potassium-transporting ATPase subunit alpha-4 [K01539; EC 7.2.2.13]
- ATP1A2 (105824455): sodium/potassium-transporting ATPase subunit alpha-2 isoform X1 [K01539; EC 7.2.2.13]
- ATP1B3 (105812878): sodium/potassium-transporting ATPase subunit beta-3 [K01540]
- ATP1B2 (105819396): sodium/potassium-transporting ATPase subunit beta-2 [K01540]
- ATP1B1 (105821129): sodium/potassium-transporting ATPase subunit beta-1 [K01540]
- ATP1B4 (105825168): protein ATP1B4 isoform X1 [K01540]
- CALM2 (105805895): calmodulin [K02183]
- CALM1 (105807119): calmodulin [K02183]
- CALM3 (105817634): calmodulin [K02183]
- CALML6 (105820913): LOW QUALITY PROTEIN: calmodulin-like protein 6 [K02183]
- CALML4 (105826829): calmodulin-like protein 4 isoform X1 [K02183]
- CALML3 (105826912): calmodulin-like protein 3 [K02183]
- CALML5 (105826917): calmodulin-like protein 5 [K02183]
- PRKCA (105820421): protein kinase C alpha type [K02677; EC 2.7.11.13]
- AGTR1 (105809190): type-1 angiotensin II receptor [K04166]
- MC2R (105814865): adrenocorticotropic hormone receptor [K04200]
- PRKACA (105807940): cAMP-dependent protein kinase catalytic subunit alpha isoform X1 [K04345; EC 2.7.11.11]
- PRKACB (105823839): cAMP-dependent protein kinase catalytic subunit beta isoform X1 [K04345; EC 2.7.11.11]
- ATF4 (105805232): cyclic AMP-dependent transcription factor ATF-4 [K04374]
- ATF2 (105815570): cyclic AMP-dependent transcription factor ATF-2 isoform X1 [K04450]
- NR4A1 (105817898): nuclear receptor subfamily 4 group A member 1 isoform X1 [K04465]
- CAMK2B (105812493): calcium/calmodulin-dependent protein kinase type II subunit beta isoform X1 [K04515; EC 2.7.11.17]
- CAMK2D (105818927): calcium/calmodulin-dependent protein kinase type II subunit delta [K04515; EC 2.7.11.17]
- CAMK2A (105821522): calcium/calmodulin-dependent protein kinase type II subunit alpha [K04515; EC 2.7.11.17]
- CAMK2G (105825452): calcium/calmodulin-dependent protein kinase type II subunit gamma [K04515; EC 2.7.11.17]
- 105820083: neuroendocrine secretory protein 55-like [K04632]
- GNAS (105820084): guanine nucleotide-binding protein G(s) subunit alpha isoforms XLas isoform X1 [K04632]
- GNAQ (105815495): guanine nucleotide-binding protein G(q) subunit alpha [K04634]
- GNA11 (105811873): guanine nucleotide-binding protein subunit alpha-11 [K04635]
- CACNA1C (105815791): voltage-dependent L-type calcium channel subunit alpha-1C isoform X1 [K04850]
- CACNA1D (105805290): voltage-dependent L-type calcium channel subunit alpha-1D isoform X1 [K04851]
- CACNA1F (105816783): voltage-dependent L-type calcium channel subunit alpha-1F isoform X1 [K04853]
- CACNA1G (105824424): voltage-dependent T-type calcium channel subunit alpha-1G isoform X1 [K04854]
- CACNA1H (105812929): voltage-dependent T-type calcium channel subunit alpha-1H [K04855]
- CACNA1I (105805159): voltage-dependent T-type calcium channel subunit alpha-1I [K04856]
- 105815312: voltage-dependent calcium channel L type alpha-1S [K04857]
- 105826943: voltage-dependent calcium channel L type alpha-1S [K04857]
- KCNK3 (105816916): potassium channel subfamily K member 3 [K04914]
- KCNK9 (105813359): potassium channel subfamily K member 9 [K04919]
- ITPR1 (105812706): inositol 1,4,5-trisphosphate receptor type 1 isoform X1 [K04958]
- ITPR2 (105807599): inositol 1,4,5-trisphosphate receptor type 2 [K04959]
- ITPR3 (105821681): inositol 1,4,5-trisphosphate receptor type 3 [K04960]
- KCNJ5 (105816285): G protein-activated inward rectifier potassium channel 4 [K04999]
- POMC (105816888): pro-opiomelanocortin [K05228]
- ATP2B2 (105818994): plasma membrane calcium-transporting ATPase 2 isoform X1 [K05850; EC 7.2.2.10]
- ATP2B4 (105819646): plasma membrane calcium-transporting ATPase 4 [K05850; EC 7.2.2.10]
- ATP2B1 (105820960): plasma membrane calcium-transporting ATPase 1 [K05850; EC 7.2.2.10]
- ATP2B3 (105824555): plasma membrane calcium-transporting ATPase 3 isoform X1 [K05850; EC 7.2.2.10]
- PLCB1 (105806167): LOW QUALITY PROTEIN: 1-phosphatidylinositol 4,5-bisphosphate phosphodiesterase beta-1 [K05858; EC 3.1.4.11]
- PLCB4 (105806182): 1-phosphatidylinositol 4,5-bisphosphate phosphodiesterase beta-4 isoform X1 [K05858; EC 3.1.4.11]
- PLCB2 (105814456): 1-phosphatidylinositol 4,5-bisphosphate phosphodiesterase beta-2 [K05858; EC 3.1.4.11]
- PLCB3 (105827297): 1-phosphatidylinositol 4,5-bisphosphate phosphodiesterase beta-3 isoform X1 [K05858; EC 3.1.4.11]
- CAMK4 (105822534): LOW QUALITY PROTEIN: calcium/calmodulin-dependent protein kinase type IV [K05869; EC 2.7.11.17]
- CREB1 (105823945): cyclic AMP-responsive element-binding protein 1 [K05870]
- PRKD1 (105813232): serine/threonine-protein kinase D1 [K06070; EC 2.7.11.13]
- PRKD2 (105817641): serine/threonine-protein kinase D2 [K06070; EC 2.7.11.13]
- PRKD3 (105817957): serine/threonine-protein kinase D3 [K06070; EC 2.7.11.13]
- LIPE (105817511): hormone-sensitive lipase [K07188; EC 3.1.1.79]
- 105813307: cytochrome P450 11B2, mitochondrial-like [K07433; EC 1.14.15.4, 1.14.15.5]
- CYP11B1 (105813360): LOW QUALITY PROTEIN: cytochrome P450 11B2, mitochondrial-like [K07433; EC 1.14.15.4, 1.14.15.5]
- ADCY1 (105812499): adenylate cyclase type 1 [K08041; EC 4.6.1.1]
- ADCY2 (105821322): adenylate cyclase type 2 [K08042; EC 4.6.1.1]
- ADCY3 (105816960): adenylate cyclase type 3 [K08043; EC 4.6.1.1]
- ADCY4 (105812764): adenylate cyclase type 4 [K08044; EC 4.6.1.1]
- ADCY5 (105808688): adenylate cyclase type 5 [K08045; EC 4.6.1.1]
- ADCY6 (105818188): adenylate cyclase type 6 [K08046; EC 4.6.1.1]
- ADCY7 (105808848): adenylate cyclase type 7 [K08047; EC 4.6.1.1]
- ADCY8 (105813348): adenylate cyclase type 8 isoform X1 [K08048; EC 4.6.1.1]
- ADCY9 (105813177): adenylate cyclase type 9 isoform X1 [K08049; EC 4.6.1.1]
- NR4A2 (105807397): nuclear receptor subfamily 4 group A member 2 isoform X1 [K08558]
- CAMK1G (105805440): calcium/calmodulin-dependent protein kinase type 1G [K08794; EC 2.7.11.17]
- CAMK1 (105812398): LOW QUALITY PROTEIN: calcium/calmodulin-dependent protein kinase type 1 [K08794; EC 2.7.11.17]
- CAMK1D (105823672): calcium/calmodulin-dependent protein kinase type 1D isoform X1 [K08794; EC 2.7.11.17]
- 105807372: cyclic AMP-responsive element-binding protein 5 isoform X1 [K09047]
- CREB3L2 (105809025): cyclic AMP-responsive element-binding protein 3-like protein 2 [K09048]
- CREB3L1 (105811104): cyclic AMP-responsive element-binding protein 3-like protein 1 [K09048]
- CREB3L3 (105811984): cyclic AMP-responsive element-binding protein 3-like protein 3 [K09048]
- CREB3 (105820021): cyclic AMP-responsive element-binding protein 3 [K09048]
- CREB3L4 (105821904): cyclic AMP-responsive element-binding protein 3-like protein 4 [K09048]
- ATF6B (105817861): cyclic AMP-dependent transcription factor ATF-6 beta isoform X1 [K09049]
- ATF1 (105815792): cyclic AMP-dependent transcription factor ATF-1 isoform X1 [K09053]
- AGT (105823200): angiotensinogen [K09821]
- NPR1 (105822004): atrial natriuretic peptide receptor 1 [K12323; EC 4.6.1.2]
- NPPA (105824913): natriuretic peptides A [K12334]
- LDLR (105807852): low-density lipoprotein receptor [K12473]
- DAGLB (105805989): sn1-specific diacylglycerol lipase beta [K13806; EC 3.1.1.116]
- DAGLA (105825041): sn1-specific diacylglycerol lipase alpha [K13806; EC 3.1.1.116]
- SCARB1 (105825562): scavenger receptor class B member 1 [K13885]
- ORAI1 (105825594): calcium release-activated calcium channel protein 1 [K16056]
- STAR (105815848): steroidogenic acute regulatory protein, mitochondrial [K16931]
- PRKCE (105818012): protein kinase C epsilon type [K18050; EC 2.7.11.13]
- PDE2A (105811499): cGMP-dependent 3',5'-cyclic phosphodiesterase [K18283; EC 3.1.4.17]
- PRKCB (105810946): protein kinase C beta type isoform X1 [K19662; EC 2.7.11.13]
- PRKCG (105809569): protein kinase C gamma type [K19663; EC 2.7.11.13]

The pathway described above: Aldosterone synthesis and secretion - Propithecus coquereli (Coquerel's sifaka)
KEGG pathway pcoq04925
Class: Organismal Systems > Endocrine system

Aldosterone is a steroid hormone synthesized in and secreted from the outer layer of the adrenal cortex, the zona glomerulosa. Aldosterone plays an important role in the regulation of systemic blood pressure through the absorption of sodium and water. Angiotensin II (Ang II), potassium (K+) and adrenocorticotropin (ACTH) are the main extracellular stimuli which regulate aldosterone secretion. These physiological agonists all converge on two major intracellular signaling pathways: calcium (Ca2+) mobilization and an increase in cAMP production. The increase in cytosolic calcium levels activates calcium/calmodulin- dependent protein kinases (CaMK), and the increased cAMP levels stimulate the activity of cAMP-dependent protein kinase, or protein kinase A (PKA). The activated CaMK, and possibly PKA, activates transcription factors (NURR1 and NGF1B, CREB) to induce StAR and CYP11B2 expression, the early and late rate- limiting steps in aldosterone biosynthesis, respectively, thereby stimulating aldosterone secretion.
